Protoporphyrin-IX biosynthesis in Terracoccus luteus

Class: Porphyrin-containing compound metabolism. Proteins placed by automatic annotation (unreviewed entries).

Sub-pathway: 5-aminolevulinate from L-glutamyl-tRNA(Glu)
Step 1 of 2: glutamyl-tRNA reductase (EC 1.2.1.70). Genes: hemA (DFJ68_2371, A0A495XXB1)
  (S)-4-amino-5-oxopentanoate + tRNA(Glu) + NADP(+) = L-glutamyl-tRNA(Glu) + NADPH + H(+) [RHEA:12344]
Step 2 of 2: glutamate-1-semialdehyde 2,1-aminomutase (EC 5.4.3.8). Genes: hemL (DFJ68_2366, A0A495XYA3)
  (S)-4-amino-5-oxopentanoate = 5-aminolevulinate [RHEA:14265]

Sub-pathway: coproporphyrinogen-III from 5-aminolevulinate
Step 1 of 4: porphobilinogen synthase (EC 4.2.1.24). Genes: DFJ68_2368 (A0A495Y190)
  2 5-aminolevulinate = porphobilinogen + 2 H2O + H(+) [RHEA:24064]
Step 4 of 4: uroporphyrinogen decarboxylase (EC 4.1.1.37). Genes: hemE (DFJ68_1296, A0A495Y1M5)
  uroporphyrinogen III + 4 H(+) = coproporphyrinogen III + 4 CO2 [RHEA:19865]
